Pathway: Cyanoamino acid metabolism - Methylocapsa sp. D3K7
KEGG pathway medk00460
Organism: Methylocapsa sp. D3K7 (Prokaryotes > Bacteria > Alphaproteobacteria > Methylocapsa)
The steps and any description are KEGG's general ones. This genome's genes are matched to them by orthology.
Class: Metabolism > Metabolism of other amino acids

Reactions
* 3-Cyano-L-alanine => gamma-Glutamyl-beta-cyanoalanine. 3-Cyano-L-alanine + L-Glutamate <=> gamma-Glutamyl-beta-cyanoalanine + H2O (R03970, EC 2.3.2.2). Catalysed by gamma-glutamyltranspeptidase / glutathione hydrolase: ggt (QEV83_08255), ggt (QEV83_09645).
* 3-Aminopropiononitrile => gamma-Glutamyl-beta-aminopropiononitrile. 3-Aminopropiononitrile + L-Glutamate <=> gamma-Glutamyl-beta-aminopropiononitrile + H2O (R03971, EC 2.3.2.2). Catalysed by gamma-glutamyltranspeptidase / glutathione hydrolase: ggt.
* Dhurrin => (S)-4-Hydroxymandelonitrile. Dhurrin + H2O <=> (S)-4-Hydroxymandelonitrile + beta-D-Glucose (R10035, EC 3.2.1.21). Catalysed by beta-glucosidase: QEV83_05670.
* Glycine <=> L-Serine. 5,10-Methylenetetrahydrofolate + Glycine + H2O <=> Tetrahydrofolate + L-Serine (R00945, EC 2.1.2.1). Catalysed by glycine hydroxymethyltransferase: glyA (QEV83_00070).
* Prunasin => Mandelonitrile. Prunasin + H2O <=> Mandelonitrile + D-Glucose (R02558, EC 3.2.1.21). Catalysed by beta-glucosidase: QEV83_05670.
* Amygdalin => Prunasin. Prunasin + D-Glucose <=> Amygdalin + H2O (R02985, EC 3.2.1.21). Catalysed by beta-glucosidase: QEV83_05670.
* Lotaustralin => (2R)-2-Hydroxy-2-methylbutanenitrile. Lotaustralin + H2O <=> (2R)-2-Hydroxy-2-methylbutanenitrile + beta-D-Glucose (R10039, EC 3.2.1.21). Catalysed by beta-glucosidase: QEV83_05670.
* Linamarin => Acetone cyanohydrin. Linamarin + H2O <=> Acetone cyanohydrin + beta-D-Glucose (R10040, EC 3.2.1.21). Catalysed by beta-glucosidase: QEV83_05670.
